1,2-propanediol degradation in Clostridium colicanis DSM 13634

Class: Polyol metabolism. Proteins placed by automatic annotation (unreviewed entries).

Member: phosphate propanoyltransferase (EC 2.3.1.222). Genes: pduL (CLCOL_07330, A0A151APJ2)
  propanoyl-CoA + phosphate = propanoyl phosphate + CoA [RHEA:28046]
